Clusters of the STRING functional association network
Organism: Dictyostelium purpureum

Mixed, incl. Zinc finger, HIT-type, and RNA stabilization: F0Z6Q5_DICPU, F0Z8U2_DICPU, F0Z9G8_DICPU, F0Z9Q6_DICPU, F0ZB03_DICPU, F0ZDC7_DICPU
Mixed, incl. Potassium channel tetramerisation-type BTB domain, and GRAM domain: F0Z621_DICPU, F0Z8M8_DICPU, F0Z9U5_DICPU, F0Z9W8_DICPU, F0ZD86_DICPU, F0ZEW6_DICPU, F0ZFU2_DICPU, F0ZH04_DICPU, F0ZIU2_DICPU, F0ZJE2_DICPU, F0ZN67_DICPU, F0ZNP2_DICPU, F0ZNP4_DICPU, F0ZPC1_DICPU, F1A077_DICPU, F1A185_DICPU, F1A542_DICPU
Mixed, incl. BTB/POZ domain-containing adapter for CUL3-mediated RhoA degradation protein 1/2/3, and ABC transporter substrate-binding protein PnrA-like: F0Z9U5_DICPU, F0Z9W8_DICPU, F0ZD86_DICPU, F0ZIU2_DICPU, F0ZNP2_DICPU, F0ZNP4_DICPU, F1A185_DICPU
Mixed, incl. Calcium-dependent protein kinase activity, and Nuclear Receptor transcription pathway: F0ZCU1_DICPU, F0ZGX0_DICPU, F0ZID9_DICPU, F0ZN36_DICPU, F0ZRR1_DICPU
Intracellular sterol transport, and Four and a half LIM domains protein 2/3/5: F0ZEW6_DICPU, F0ZJE2_DICPU, F0ZN67_DICPU, F1A077_DICPU, F1A542_DICPU
Mixed, incl. Endoplasmic reticulum tubular network organization, and Outer mitochondrial membrane protein complex: F0Z6B4_DICPU, F0Z7E9_DICPU, F0Z7P7_DICPU, F0Z8C0_DICPU, F0Z8H8_DICPU, F0Z9Q4_DICPU, F0ZA57_DICPU, F0ZCD1_DICPU, F0ZCU9_DICPU, F0ZFA4_DICPU, F0ZFQ7_DICPU, F0ZGT8_DICPU, F0ZH86_DICPU, F0ZHD6_DICPU, F0ZHR2_DICPU, F0ZJS8_DICPU, F0ZKW1_DICPU, F0ZKX7_DICPU, F0ZLP7_DICPU, F0ZPB5_DICPU, F0ZPJ7_DICPU, F0ZQ83_DICPU, F0ZQS7_DICPU, F0ZQV1_DICPU, F0ZTT1_DICPU, F0ZU49_DICPU, F0ZUH4_DICPU, F0ZUW4_DICPU, F0ZVG4_DICPU, F0ZWD2_DICPU, F0ZWJ1_DICPU, F0ZX78_DICPU, F0ZY57_DICPU, F0ZYI4_DICPU, F1A055_DICPU, F1A263_DICPU, F1A486_DICPU, F1A4B0_DICPU, F1A5H3_DICPU
Mixed, incl. Endoplasmic reticulum tubular network organization, and Outer mitochondrial membrane protein complex: F0Z6B4_DICPU, F0Z7P7_DICPU, F0Z8H8_DICPU, F0Z9Q4_DICPU, F0ZA57_DICPU, F0ZCD1_DICPU, F0ZFA4_DICPU, F0ZFQ7_DICPU, F0ZHD6_DICPU, F0ZHR2_DICPU, F0ZJS8_DICPU, F0ZKW1_DICPU, F0ZKX7_DICPU, F0ZPJ7_DICPU, F0ZQ83_DICPU, F0ZTT1_DICPU, F0ZU49_DICPU, F0ZUH4_DICPU, F0ZUW4_DICPU, F0ZWD2_DICPU, F0ZWJ1_DICPU, F0ZY57_DICPU, F0ZYI4_DICPU, F1A055_DICPU, F1A263_DICPU, F1A486_DICPU
Endoplasmic reticulum tubular network organization, and Outer mitochondrial membrane protein complex: F0Z7P7_DICPU, F0Z9Q4_DICPU, F0ZA57_DICPU, F0ZFQ7_DICPU, F0ZHD6_DICPU, F0ZHR2_DICPU, F0ZKW1_DICPU, F0ZKX7_DICPU, F0ZPJ7_DICPU, F0ZQ83_DICPU, F0ZTT1_DICPU, F0ZU49_DICPU, F0ZUH4_DICPU, F0ZWD2_DICPU, F0ZY57_DICPU, F1A055_DICPU, F1A486_DICPU
Outer mitochondrial membrane protein complex, and Endoplasmic reticulum tubular network organization: F0Z7P7_DICPU, F0Z9Q4_DICPU, F0ZA57_DICPU, F0ZFQ7_DICPU, F0ZHD6_DICPU, F0ZHR2_DICPU, F0ZKX7_DICPU, F0ZPJ7_DICPU, F0ZTT1_DICPU, F0ZU49_DICPU, F0ZUH4_DICPU, F0ZY57_DICPU
ERMES complex, and Outer mitochondrial membrane organization: F0Z7P7_DICPU, F0ZA57_DICPU, F0ZHR2_DICPU, F0ZKX7_DICPU, F0ZPJ7_DICPU, F0ZU49_DICPU, F0ZUH4_DICPU
N-acylethanolamine metabolic process, and Lipase (class 3): F0Z8H8_DICPU, F0ZCD1_DICPU, F0ZFA4_DICPU, F0ZWJ1_DICPU, F0ZYI4_DICPU
Mixed, incl. Cyclin/Cyclin-like subunit Ssn8, and Cyclin-dependent protein kinase activity: F0Z7E9_DICPU, F0Z8C0_DICPU, F0ZCU9_DICPU, F0ZGT8_DICPU, F0ZH86_DICPU, F0ZLP7_DICPU, F0ZPB5_DICPU, F0ZQS7_DICPU, F0ZQV1_DICPU, F0ZX78_DICPU, F1A4B0_DICPU, F1A5H3_DICPU
Cyclin/Cyclin-like subunit Ssn8, and Cyclin-dependent protein kinase activity: F0Z7E9_DICPU, F0ZCU9_DICPU, F0ZH86_DICPU, F0ZLP7_DICPU, F0ZQS7_DICPU, F0ZX78_DICPU
AGC-kinase, C-terminal, and Tyrosine-protein kinase: F0ZNE3_DICPU, F0ZRQ9_DICPU, F0ZY26_DICPU, F0ZYU2_DICPU, F1A4Z5_DICPU
Mixed, incl. Glycoside hydrolase superfamily, and Fucosylation: F0Z657_DICPU, F0Z7J7_DICPU, F0Z8D8_DICPU, F0ZA64_DICPU, F0ZA70_DICPU, F0ZAS8_DICPU, F0ZBB4_DICPU, F0ZBB5_DICPU, F0ZBW3_DICPU, F0ZBX2_DICPU, F0ZC49_DICPU, F0ZCI5_DICPU, F0ZD67_DICPU, alyL, F0ZEX0_DICPU, F0ZF68_DICPU, F0ZFK6_DICPU, F0ZGJ0_DICPU, F0ZHD0_DICPU, F0ZHK0_DICPU, F0ZHK1_DICPU, F0ZHK2_DICPU, F0ZI64_DICPU, F0ZI71_DICPU, F0ZJI2_DICPU, F0ZJU1_DICPU, F0ZJU2_DICPU, F0ZLS9_DICPU, F0ZME9_DICPU, F0ZMF0_DICPU, F0ZMV6_DICPU, F0ZN06_DICPU, F0ZN61_DICPU, F0ZNY3_DICPU, F0ZPH7_DICPU, bzpQ, F0ZRA5_DICPU, F0ZRH1_DICPU, F0ZRW2_DICPU, F0ZSU6_DICPU, F0ZT42_DICPU, F0ZTI8_DICPU, F0ZV38_DICPU, F0ZVJ8_DICPU, F0ZWE7_DICPU, F0ZWZ8_DICPU, F0ZXN3_DICPU, F0ZY66_DICPU, F0ZY76_DICPU, F0ZYG0_DICPU, F0ZYZ1_DICPU, F1A0T4_DICPU, F1A1M6_DICPU, cbfA, cbfB, F1A2Y9_DICPU, F1A361_DICPU, F1A365_DICPU, F1A5D0_DICPU, F1A5G8_DICPU
Mixed, incl. Chitinase II, and Fucosylation: F0Z657_DICPU, F0Z7J7_DICPU, F0ZA64_DICPU, F0ZA70_DICPU, F0ZBB4_DICPU, F0ZBB5_DICPU, F0ZBW3_DICPU, F0ZBX2_DICPU, F0ZC49_DICPU, F0ZCI5_DICPU, F0ZD67_DICPU, F0ZF68_DICPU, F0ZFK6_DICPU, F0ZGJ0_DICPU, F0ZHD0_DICPU, F0ZHK2_DICPU, F0ZI64_DICPU, F0ZI71_DICPU, F0ZJI2_DICPU, F0ZJU2_DICPU, F0ZLS9_DICPU, F0ZME9_DICPU, F0ZMF0_DICPU, F0ZN06_DICPU, F0ZN61_DICPU, F0ZPH7_DICPU, bzpQ, F0ZRA5_DICPU, F0ZRH1_DICPU, F0ZRW2_DICPU, F0ZVJ8_DICPU, F0ZWE7_DICPU, F0ZWZ8_DICPU, F0ZXN3_DICPU, F0ZY66_DICPU, F0ZY76_DICPU, F0ZYG0_DICPU, F0ZYZ1_DICPU, F1A0T4_DICPU, cbfA, cbfB, F1A2Y9_DICPU, F1A361_DICPU, F1A365_DICPU, F1A5D0_DICPU, F1A5G8_DICPU
Mixed, incl. Chitinase II, and Fucosylation: F0Z657_DICPU, F0Z7J7_DICPU, F0ZA64_DICPU, F0ZA70_DICPU, F0ZBB4_DICPU, F0ZBB5_DICPU, F0ZBX2_DICPU, F0ZC49_DICPU, F0ZCI5_DICPU, F0ZD67_DICPU, F0ZF68_DICPU, F0ZFK6_DICPU, F0ZGJ0_DICPU, F0ZHD0_DICPU, F0ZI64_DICPU, F0ZI71_DICPU, F0ZJI2_DICPU, F0ZJU2_DICPU, F0ZLS9_DICPU, F0ZME9_DICPU, F0ZMF0_DICPU, F0ZN61_DICPU, F0ZPH7_DICPU, F0ZRA5_DICPU, F0ZRH1_DICPU, F0ZRW2_DICPU, F0ZVJ8_DICPU, F0ZWE7_DICPU, F0ZWZ8_DICPU, F0ZXN3_DICPU, F0ZY66_DICPU, F0ZY76_DICPU, F0ZYG0_DICPU, F0ZYZ1_DICPU, cbfA, cbfB, F1A361_DICPU, F1A365_DICPU, F1A5D0_DICPU
Mixed, incl. Chitinase II, and Cellulose/chitin-binding protein, N-terminal: F0Z657_DICPU, F0ZA64_DICPU, F0ZBB4_DICPU, F0ZBB5_DICPU, F0ZC49_DICPU, F0ZD67_DICPU, F0ZF68_DICPU, F0ZGJ0_DICPU, F0ZI64_DICPU, F0ZI71_DICPU, F0ZJI2_DICPU, F0ZJU2_DICPU, F0ZME9_DICPU, F0ZMF0_DICPU, F0ZN61_DICPU, F0ZRA5_DICPU, F0ZRH1_DICPU, F0ZRW2_DICPU, F0ZWZ8_DICPU, cbfB, F1A5D0_DICPU
Chitinase II, and Cellulose/chitin-binding protein, N-terminal: F0ZA64_DICPU, F0ZBB5_DICPU, F0ZC49_DICPU, F0ZD67_DICPU, F0ZF68_DICPU, F0ZGJ0_DICPU, F0ZI64_DICPU, F0ZI71_DICPU, F0ZJI2_DICPU, F0ZJU2_DICPU, F0ZME9_DICPU, F0ZMF0_DICPU, F0ZN61_DICPU, F0ZRH1_DICPU, cbfB, F1A5D0_DICPU
Glyco_18, and Cellulose/chitin-binding protein, N-terminal: F0ZA64_DICPU, F0ZC49_DICPU, F0ZD67_DICPU, F0ZF68_DICPU, F0ZGJ0_DICPU, F0ZI64_DICPU, F0ZI71_DICPU, F0ZJI2_DICPU, F0ZJU2_DICPU, F0ZME9_DICPU, F0ZN61_DICPU
Glyco_18, and Cellulose/chitin-binding protein, N-terminal: F0ZC49_DICPU, F0ZD67_DICPU, F0ZF68_DICPU, F0ZI64_DICPU, F0ZN61_DICPU
Glycosphingolipid biosynthesis - globo and isoglobo series, and N-glycan antennae elongation in the medial/trans-Golgi: F0Z7J7_DICPU, F0ZBX2_DICPU, F0ZCI5_DICPU, F0ZFK6_DICPU, F0ZPH7_DICPU, F0ZVJ8_DICPU, F0ZY66_DICPU, F0ZY76_DICPU, F0ZYG0_DICPU, F0ZYZ1_DICPU, F1A365_DICPU
Keratan sulfate degradation: F0ZBX2_DICPU, F0ZCI5_DICPU, F0ZFK6_DICPU, F0ZYG0_DICPU, F0ZYZ1_DICPU
HuR (ELAVL1) binds and stabilizes mRNA, and Rel homology domain (RHD), DNA-binding domain superfamily: F0ZHK2_DICPU, F0ZN06_DICPU, bzpQ, F1A0T4_DICPU, F1A5G8_DICPU
Mixed, incl. Eukaryotic translation initiation factor 2alpha kinase activity, and Regulation of protein import into nucleus: F0Z748_DICPU, F0ZDV4_DICPU, F0ZMR3_DICPU, F0ZMX4_DICPU, F0ZSC9_DICPU, F0ZYI8_DICPU, F0ZZ45_DICPU
Mixed, incl. Cytolysis, and HS-GAG degradation: F0Z8D8_DICPU, F0ZAS8_DICPU, alyL, F0ZEX0_DICPU, F0ZHK0_DICPU, F0ZHK1_DICPU, F0ZJU1_DICPU, F0ZMV6_DICPU, F0ZNY3_DICPU, F0ZSU6_DICPU, F0ZT42_DICPU, F0ZTI8_DICPU, F0ZV38_DICPU, F1A1M6_DICPU
Alpha-L-fucosidase, and Cytolysis: alyL, F0ZNY3_DICPU, F0ZSU6_DICPU, F0ZV38_DICPU, F1A1M6_DICPU
HS-GAG degradation, and Dicarboxylic acid transmembrane transporter activity: F0Z8D8_DICPU, F0ZAS8_DICPU, F0ZEX0_DICPU, F0ZT42_DICPU, F0ZTI8_DICPU
Mixed, incl. Alpha-mannosidase activity, and Oxysterol-binding protein: F0Z6A8_DICPU, F0Z6P3_DICPU, F0Z6P4_DICPU, F0Z8J9_DICPU, F0Z8K2_DICPU, F0Z8X5_DICPU, F0Z8X6_DICPU, F0Z8X7_DICPU, F0ZBS8_DICPU, F0ZBT0_DICPU, F0ZC50_DICPU, F0ZCN1_DICPU, F0ZG63_DICPU, F0ZGM3_DICPU, F0ZGX8_DICPU, F0ZJC9_DICPU, F0ZJQ1_DICPU, F0ZK85_DICPU, F0ZKQ7_DICPU, F0ZLY3_DICPU, F0ZN23_DICPU, F0ZND5_DICPU, F0ZNJ3_DICPU, F0ZNS2_DICPU, F0ZNU5_DICPU, F0ZPJ9_DICPU, F0ZQ38_DICPU, F0ZR85_DICPU, F0ZSW2_DICPU, F0ZTI4_DICPU, F0ZVN8_DICPU, F0ZW24_DICPU, F0ZYD4_DICPU, F0ZYG1_DICPU, F0ZYQ2_DICPU, F0ZZ98_DICPU, F0ZZH9_DICPU, F0ZZM6_DICPU, F1A115_DICPU, F1A2W6_DICPU, F1A3D4_DICPU, F1A4A7_DICPU, F1A5L6_DICPU, F1A5X8_DICPU
Alpha-mannosidase activity, and GNT-I family: F0Z8J9_DICPU, F0Z8K2_DICPU, F0Z8X5_DICPU, F0Z8X6_DICPU, F0Z8X7_DICPU, F0ZBS8_DICPU, F0ZBT0_DICPU, F0ZJC9_DICPU, F0ZK85_DICPU, F0ZKQ7_DICPU, F0ZLY3_DICPU, F0ZND5_DICPU, F0ZNJ3_DICPU, F0ZNU5_DICPU, F0ZQ38_DICPU, F0ZR85_DICPU, F0ZSW2_DICPU, F0ZTI4_DICPU, F0ZW24_DICPU, F0ZYD4_DICPU, F0ZZH9_DICPU, F1A4A7_DICPU, F1A5L6_DICPU
N-glycan trimming and elongation in the cis-Golgi, and NIPSNAP: F0Z8J9_DICPU, F0Z8K2_DICPU, F0Z8X6_DICPU, F0Z8X7_DICPU, F0ZBS8_DICPU, F0ZBT0_DICPU, F0ZK85_DICPU, F0ZKQ7_DICPU, F0ZQ38_DICPU, F0ZSW2_DICPU, F0ZTI4_DICPU, F0ZW24_DICPU, F0ZZH9_DICPU, F1A5L6_DICPU
Mixed, incl. Progressive trimming of alpha-1,2-linked mannose residues from Man9/8/7GlcNAc2 to produce Man5GlcNAc2, and NIPSNAP: F0Z8J9_DICPU, F0Z8K2_DICPU, F0ZBT0_DICPU, F0ZKQ7_DICPU, F0ZQ38_DICPU, F0ZW24_DICPU, F1A5L6_DICPU
N-glycan trimming and elongation in the cis-Golgi, and Alpha mannosidase, middle domain: F0Z8X6_DICPU, F0Z8X7_DICPU, F0ZBS8_DICPU, F0ZSW2_DICPU, F0ZTI4_DICPU
Alpha mannosidase, middle domain: F0ZLY3_DICPU, F0ZNU5_DICPU, F0ZR85_DICPU, F0ZYD4_DICPU, F1A4A7_DICPU
Oxysterol-binding protein, and Haemolysin-III related: F0Z6A8_DICPU, F0Z6P3_DICPU, F0Z6P4_DICPU, F0ZC50_DICPU, F0ZCN1_DICPU, F0ZG63_DICPU, F0ZGM3_DICPU, F0ZGX8_DICPU, F0ZJQ1_DICPU, F0ZN23_DICPU, F0ZNS2_DICPU, F0ZPJ9_DICPU, F0ZVN8_DICPU, F0ZYQ2_DICPU, F0ZZ98_DICPU, F0ZZM6_DICPU, F1A2W6_DICPU, F1A3D4_DICPU, F1A5X8_DICPU
Oxysterol-binding protein, and PapD-like superfamily: F0Z6P3_DICPU, F0Z6P4_DICPU, F0ZC50_DICPU, F0ZGM3_DICPU, F0ZJQ1_DICPU, F0ZN23_DICPU, F0ZVN8_DICPU, F0ZYQ2_DICPU, F0ZZ98_DICPU, F0ZZM6_DICPU, F1A2W6_DICPU, F1A3D4_DICPU, F1A5X8_DICPU
Oxysterol-binding protein, and PapD-like superfamily: F0ZJQ1_DICPU, F0ZYQ2_DICPU, F0ZZ98_DICPU, F0ZZM6_DICPU, F1A5X8_DICPU
Oxysterol-binding protein: F0Z6P3_DICPU, F0ZC50_DICPU, F0ZGM3_DICPU, F0ZN23_DICPU, F0ZVN8_DICPU, F1A2W6_DICPU
Mixed, incl. Rab-GAP-TBC domain superfamily, and uDENN domain: F0Z612_DICPU, F0Z7A8_DICPU, F0ZBH5_DICPU, F0ZE20_DICPU, F0ZEJ1_DICPU, F0ZEM3_DICPU, F0ZF15_DICPU, F0ZF55_DICPU, F0ZFM2_DICPU, F0ZHZ5_DICPU, F0ZIB7_DICPU, F0ZJ17_DICPU, F0ZKZ9_DICPU, F0ZQX9_DICPU, F0ZR88_DICPU, F0ZRR8_DICPU, F0ZT55_DICPU, F0ZUN8_DICPU, rab18, F0ZV81_DICPU, F1A078_DICPU, F1A0C5_DICPU, F1A257_DICPU, F1A597_DICPU
Mixed, incl. COPI-independent Golgi-to-ER retrograde traffic, and TBC1 domain family member 23: F0Z612_DICPU, F0Z7A8_DICPU, F0ZE20_DICPU, F0ZF15_DICPU, F0ZF55_DICPU, F0ZHZ5_DICPU, F0ZIB7_DICPU, F0ZRR8_DICPU, rab18, F1A597_DICPU
